Adenosylcobalamin biosynthesis in Marinobacterium lutimaris

Class: Cofactor biosynthesis. Proteins placed by automatic annotation (unreviewed entries).

Sub-pathway: adenosylcobalamin from cob(II)yrinate a,c-diamide
Step 2 of 7: corrinoid adenosyltransferase (EC 2.5.1.17). Genes: SAMN05444390_102279 (A0A1H6AZA6), SAMN05444390_105307 (A0A1H6DA48)
  2 cob(II)yrinate a,c diamide + reduced [electron-transfer flavoprotein] + 2 ATP = 2 adenosylcob(III)yrinate a,c-diamide + 2 triphosphate + oxidized [electron-transfer flavoprotein] + 3 H(+) [RHEA:11528]
  2 cob(II)alamin + reduced [electron-transfer flavoprotein] + 2 ATP = 2 adenosylcob(III)alamin + 2 triphosphate + oxidized [electron-transfer flavoprotein] + 3 H(+) [RHEA:28671]
Step 5 of 7: adenosylcobinamide-phosphate guanylyltransferase (EC 2.7.7.62); adenosylcobinamide kinase (EC 2.7.1.156). Genes: SAMN05444390_105301 (A0A1H6D9W7)
  adenosylcob(III)inamide phosphate + GTP + H(+) = adenosylcob(III)inamide-GDP + diphosphate [RHEA:22712]
  adenosylcob(III)inamide + GTP = adenosylcob(III)inamide phosphate + GDP + H(+) [RHEA:15765]
  adenosylcob(III)inamide + ATP = adenosylcob(III)inamide phosphate + ADP + H(+) [RHEA:15769]
Step 7 of 7: adenosylcobinamide-GDP ribazoletransferase (EC 2.7.8.26). Genes: cobS (SAMN05444390_105298, A0A1H6D9J5)
  alpha-ribazole 5'-phosphate + adenosylcob(III)inamide-GDP = adenosylcob(III)alamin 5'-phosphate + GMP + H(+) [RHEA:23560]
  alpha-ribazole + adenosylcob(III)inamide-GDP = adenosylcob(III)alamin + GMP + H(+) [RHEA:16049]

Sub-pathway: precorrin-2 from uroporphyrinogen III
Step 1 of 1: uroporphyrinogen-III C-methyltransferase (EC 2.1.1.107); precorrin-2 dehydrogenase (EC 1.3.1.76); sirohydrochlorin ferrochelatase (EC 4.99.1.4). Genes: cysG (SAMN05444390_1011760, A0A1H5YH33)
  uroporphyrinogen III + 2 S-adenosyl-L-methionine = precorrin-2 + 2 S-adenosyl-L-homocysteine + H(+) [RHEA:32459]
  precorrin-2 + NAD(+) = sirohydrochlorin + NADH + 2 H(+) [RHEA:15613]
  siroheme + 2 H(+) = sirohydrochlorin + Fe(2+) [RHEA:24360]

Not placed at a step:
Member: threonine-phosphate decarboxylase (EC 4.1.1.81). Genes: SAMN05444390_105303 (A0A1H6D9X8)
  O-phospho-L-threonine + H(+) = (R)-1-aminopropan-2-yl phosphate + CO2 [RHEA:11492]
Other members. Genes: cobQ (SAMN05444390_105302, A0A1H6DAE1), cobD (SAMN05444390_105304, A0A1H6DAF1)
